Tetrahydrofolate interconversion in Peribacillus muralis

Class: One-carbon metabolism. Proteins placed by automatic annotation (unreviewed entries).

Member: glycine hydroxymethyltransferase (EC 2.1.2.1). Genes: glyA (ABE28_022885, A0A1B3XVI6)
  (6R)-5,10-methylene-5,6,7,8-tetrahydrofolate + glycine + H2O = (6S)-5,6,7,8-tetrahydrofolate + L-serine [RHEA:15481]
Member: methenyltetrahydrofolate cyclohydrolase (EC 3.5.4.9); methylenetetrahydrofolate dehydrogenase (NADP(+)) (EC 1.5.1.5). Genes: folD (ABE28_014945, A0A1B3XR04)
  (6R)-5,10-methenyltetrahydrofolate + H2O = (6R)-10-formyltetrahydrofolate + H(+) [RHEA:23700]
  (6R)-5,10-methylene-5,6,7,8-tetrahydrofolate + NADP(+) = (6R)-5,10-methenyltetrahydrofolate + NADPH [RHEA:22812]
Other members. Genes: ABE28_012995 (A0A1B3XPZ9)
